Protein homeostasis > ubiquitin-proteasome system > ubiquitin-fold protein deconjugation > ubiquitin deconjugation > UBP deubiquitinase activities > deubiquitinase (UBP12-13)
Spirodela polyrhiza, MapMan bin assignment (PLAZA 5.0)

Identifier: 19.2.3.1.1.5
Parent bin: Protein homeostasis > ubiquitin-proteasome system > ubiquitin-fold protein deconjugation > ubiquitin deconjugation > UBP deubiquitinase activities

Genes assigned to this bin (3):
- Spipo24G0030400
- Spipo3G0087100
- Spipo2G0003100
